5-phospho-alpha-D-ribose 1-diphosphate biosynthesis in Roseivivax marinus

Class: Metabolic intermediate biosynthesis. Proteins placed by automatic annotation (unreviewed entries).

Sub-pathway: 5-phospho-alpha-D-ribose 1-diphosphate from D-ribose 5-phosphate (route I)
Step 1 of 1: ribose-phosphate diphosphokinase (EC 2.7.6.1). Genes: prs (ATO8_03196, W4HN98)
  D-ribose 5-phosphate + ATP = 5-phospho-alpha-D-ribose 1-diphosphate + AMP + H(+) [RHEA:15609]

Not placed at a step:
Member: phosphopentomutase (EC 5.4.2.7). Genes: deoB (ATO8_18929, W4HFE2)
  2-deoxy-alpha-D-ribose 1-phosphate = 2-deoxy-D-ribose 5-phosphate [RHEA:27658]
  alpha-D-ribose 1-phosphate = D-ribose 5-phosphate [RHEA:18793]
